Organism: Neoasaia chiangmaiensis. Proteins placed by automatic annotation (unreviewed entries).

Member: acyl phosphate:glycerol-3-phosphate acyltransferase (EC 2.3.1.275). Genes: plsY (A0U93_01110, A0A1U9KLW2)
  an acyl phosphate + sn-glycerol 3-phosphate = a 1-acyl-sn-glycero-3-phosphate + phosphate [RHEA:34075]
Member: phosphate acyltransferase (EC 2.3.1.274). Genes: plsX (A0U93_04285, A0A1U9KNA2)
  a fatty acyl-[ACP] + phosphate = an acyl phosphate + holo-[ACP] [RHEA:42292]

Pathway: phospholipid metabolism (lipid metabolism) in Neoasaia chiangmaiensis.
